Organism: Muribacter muris. Proteins placed by automatic annotation (unreviewed entries).

Sub-pathway: 3-deoxy-D-manno-octulosonate from D-ribulose 5-phosphate
Step 2 of 3: 3-deoxy-8-phosphooctulonate synthase (EC 2.5.1.55). Genes: kdsA (RO21_08600, A0A0J5P3G6)
  D-arabinose 5-phosphate + phosphoenolpyruvate + H2O = 3-deoxy-alpha-D-manno-2-octulosonate-8-phosphate + phosphate [RHEA:14053]

Pathway: 3-deoxy-D-manno-octulosonate biosynthesis (carbohydrate biosynthesis) in Muribacter muris.
